Glycogen biosynthesis in Micromonospora wenchangensis

Class: Glycan biosynthesis. Proteins placed by automatic annotation (unreviewed entries).

Member: glucose-1-phosphate adenylyltransferase (EC 2.7.7.27). Genes: glgC (B5D80_19860, A0A246RK71)
  alpha-D-glucose 1-phosphate + ATP + H(+) = ADP-alpha-D-glucose + diphosphate [RHEA:12120]
Other members. Genes: glgB (B5D80_19895, A0A246RIU8)
